Organism: Bartonella tribocorum CIP 105476. Proteins placed by automatic annotation (unreviewed entries).

Sub-pathway: alpha-ribazole from 5,6-dimethylbenzimidazole
Step 1 of 2: nicotinate-nucleotide--dimethylbenzimidazole phosphoribosyltransferase (EC 2.4.2.21). Genes: cobT1 (BT_1128, A9IU15)
  5,6-dimethylbenzimidazole + nicotinate beta-D-ribonucleotide = alpha-ribazole 5'-phosphate + nicotinate + H(+) [RHEA:11196]

Pathway: alpha-ribazole biosynthesis (nucleoside biosynthesis) in Bartonella tribocorum CIP 105476.
